Organism: Chryseobacterium angstadtii. Proteins placed by automatic annotation (unreviewed entries).

Sub-pathway: 7,8-diaminononanoate from 8-amino-7-oxononanoate (SAM route)
Step 1 of 1: adenosylmethionine--8-amino-7-oxononanoate transaminase (EC 2.6.1.62). Genes: bioA (ACM46_16590, A0A0J7I5J0)
  (8S)-8-amino-7-oxononanoate + S-adenosyl-L-methionine = S-adenosyl-4-methylsulfanyl-2-oxobutanoate + (7R,8S)-7,8-diammoniononanoate [RHEA:16861]

Sub-pathway: biotin from 7,8-diaminononanoate
Step 1 of 2: dethiobiotin synthase (EC 6.3.3.3). Genes: bioD (ACM46_16580, A0A0J7I5N8)
  (7R,8S)-7,8-diammoniononanoate + CO2 + ATP = (4R,5S)-dethiobiotin + ADP + phosphate + 3 H(+) [RHEA:15805]
  (7R,8S)-8-amino-7-(carboxyamino)nonanoate + ATP = (4R,5S)-dethiobiotin + ADP + phosphate + H(+) [RHEA:63684]
Step 2 of 2: biotin synthase (EC 2.8.1.6). Genes: bioB (ACM46_16585, A0A0J7I754)
  (4R,5S)-dethiobiotin + (sulfur carrier)-SH + 2 reduced [2Fe-2S]-[ferredoxin] + 2 S-adenosyl-L-methionine = (sulfur carrier)-H + biotin + 2 5'-deoxyadenosine + 2 L-methionine + 2 oxidized [2Fe-2S]-[ferredoxin] [RHEA:22060]

Pathway: biotin biosynthesis (cofactor biosynthesis) in Chryseobacterium angstadtii.
